Organism: Peptoniphilus harei ACS-146-V-Sch2b. Proteins placed by automatic annotation (unreviewed entries).

Sub-pathway: XMP from xanthine
Step 1 of 1: xanthine phosphoribosyltransferase (EC 2.4.2.22). Genes: xpt (HMPREF9286_0046, E4KXF3)
  XMP + diphosphate = xanthine + 5-phospho-alpha-D-ribose 1-diphosphate [RHEA:10800]

Pathway: XMP biosynthesis via salvage pathway (purine metabolism) in Peptoniphilus harei ACS-146-V-Sch2b.
